Organism: Ostreococcus lucimarinus
Source: MapMan bin assignment (Mercator4 X4, Ensembl Plants 39)

Alpha subunit (1):
OSTLU_51888

Beta subunit (1):
- OSTLU_29535 (hypothetical protein)

MapMan bin: Protein modification > peptide maturation > mitochondrion > MPP mitochondrial signal peptidase heterodimer
Identifier: 18.14.2.2
Parent bin: Protein modification > peptide maturation > mitochondrion
Child terms with annotated genes: Protein modification > peptide maturation > mitochondrion > MPP mitochondrial signal peptidase heterodimer > alpha subunit (1); Protein modification > peptide maturation > mitochondrion > MPP mitochondrial signal peptidase heterodimer > beta subunit (1)
